Organism: Chenopodium quinoa
Source: MapMan bin assignment (PLAZA 5.0)

Genes assigned to this bin (3):
- AUR62019282
- AUR62019284
- LOC110736203 (xanthine dehydrogenase 1-like)

MapMan bin: Redox homeostasis > controlled reactive oxygen generation > xanthine dehydrogenase
Identifier: 10.1.2
Parent bin: Redox homeostasis > controlled reactive oxygen generation
